Organism: Zea mays
Source: MapMan bin assignment (MapMan store resource 537)

Stomatal closure signalling (4):
Zm00001d004109, LOC100284608, LOC100273548, Zm00001d054001

MapMan bin: External stimuli response > drought
Identifier: 26.5
Parent bin: External stimuli response
Child terms with annotated genes: External stimuli response > drought > stomatal closure signalling (4)
